Polypeptide chain elongation in Plasmodium berghei ANKA

Class: Protein biosynthesis. Proteins placed by automatic annotation (unreviewed entries).

Other members. Genes: PBANKA_1447700 (A0A509AVD0)
